# Lysine degradation - Alistipes finegoldii
KEGG pathway afd00310
Organism: Alistipes finegoldii (Prokaryotes > Bacteria > Bacteroidota > Alistipes)
Projected from a reference pathway through KEGG orthologs, so not all of it need apply to this organism.
Class: Metabolism > Amino acid metabolism

[Reactions]
- Enzyme N6-(dihydrolipoyl)lysine => Enzyme N6-(lipoyl)lysine. Enzyme N6-(dihydrolipoyl)lysine + NAD+ <=> Enzyme N6-(lipoyl)lysine + NADH + H+ (R07618, EC 1.8.1.4). Catalysed by dihydrolipoyl dehydrogenase: Alfi_3291.
- L-Lysine <=> (3S)-3,6-Diaminohexanoate (R00461, EC 5.4.3.2). Catalysed by lysine 2,3-aminomutase: Alfi_1114.
